Biotin biosynthesis in Pedobacter changchengzhani

Class: Cofactor biosynthesis. Proteins placed by automatic annotation (unreviewed entries).

Sub-pathway: 7,8-diaminononanoate from 8-amino-7-oxononanoate (SAM route)
Step 1 of 1: adenosylmethionine--8-amino-7-oxononanoate transaminase (EC 2.6.1.62). Genes: bioA (EZJ43_10210, A0A4R5MKE0)
  (8S)-8-amino-7-oxononanoate + S-adenosyl-L-methionine = S-adenosyl-4-methylsulfanyl-2-oxobutanoate + (7R,8S)-7,8-diammoniononanoate [RHEA:16861]

Sub-pathway: biotin from 7,8-diaminononanoate
Step 1 of 2: dethiobiotin synthase (EC 6.3.3.3). Genes: bioD (EZJ43_15615, A0A4R5MI57)
  (7R,8S)-7,8-diammoniononanoate + CO2 + ATP = (4R,5S)-dethiobiotin + ADP + phosphate + 3 H(+) [RHEA:15805]
  (7R,8S)-8-amino-7-(carboxyamino)nonanoate + ATP = (4R,5S)-dethiobiotin + ADP + phosphate + H(+) [RHEA:63684]
Step 2 of 2: biotin synthase (EC 2.8.1.6). Genes: bioB (EZJ43_11635, A0A4R5MJ47)
  (4R,5S)-dethiobiotin + (sulfur carrier)-SH + 2 reduced [2Fe-2S]-[ferredoxin] + 2 S-adenosyl-L-methionine = (sulfur carrier)-H + biotin + 2 5'-deoxyadenosine + 2 L-methionine + 2 oxidized [2Fe-2S]-[ferredoxin] [RHEA:22060]
